Insulin resistance - Oryctolagus cuniculus (rabbit)
KEGG pathway ocu04931
Organism: Oryctolagus cuniculus (rabbit) (Eukaryotes > Animals > Mammals > Lagomorpha)
Derived from the reference map by orthology, which does not show that the pathway is active here.
Class: Human Diseases > Endocrine and metabolic disease

Insulin resistance is a condition where cells become resistant to the effects of insulin. It is often found in people with health disorders, including obesity, type 2 diabetes mellitus, non-alcoholic fatty liver disease, and cardiovascular diseases. In this diagram multiple mechanisms underlying insulin resistance are shown: (a) increased phosphorylation of IRS (insulin receptor substrate) protein through serine/threonine kinases, such as JNK1 and IKKB, and protein kinase C, (b) increased IRS-1 proteasome degradation via mTOR signaling pathway, (c) decreased activation of signaling molecules including PI3K and AKT, (d) increase in activity of phosphatases including PTPs, PTEN, and PP2A. Regulatory actions such as oxidative stress, mitochondrial dysfunction, accumulation of intracellular lipid derivatives (diacylglycrol and ceramides), and inflammation (via IL-6 and TNFA) contribute to these mechanisms. Consequently, insulin resistance causes reduced GLUT4 translocation, resulting in glucose takeup and glycogen synthesis in skeletal muscle as well as increased hepatic gluconeogenesis and decreased glycogen synthesis in liver. At the bottom of the diagram, interplay between O-GlcNAcylation and serine/threonine phosphorylation is shown. Studies suggested that elevated O-GlcNAc level was correlated to high glucose-induced insulin resistance. Donor UDP-GlcNAc is induced through hexosamine biosynthesis pathway and added to proteins by O-GlcNAc transferase. Elevation of O-GlcNAc modification alters phosphorylation and function of key insulin signaling proteins including IRS-1, PI3K, PDK1, Akt and other transcription factor and cofactors, resulting in the attenuation of insulin signaling cascade.

[Interactions and regulation (reference wiring, genes placed by orthology)]
- PTPN1/PTPN11/PTPRF inhibits INSR.
- PTPN1/PTPN11/PTPRF inhibits IRS1 by dephosphorylation.
- INSR activates IRS1 by phosphorylation.
- IRS1 activates PIK3CA group (PIK3CA, PIK3CB, PIK3CD, PIK3R3, PIK3R1).
- PIK3CA group activates PRKCZ/103347148 [PRKCZ].
- INS indirectly activates RPS6KA3 group (RPS6KA3, RPS6KA2, RPS6KA6, RPS6KA1, 100341883 [RPS6KA]).
- INS activates INSR.
- RPS6KA3 group activates PPP1CA group (PPP1CA, PPP1CB, PPP1CC, PPP1R3A, PPP1R3E, PPP1R3C, PPP1R3B) by phosphorylation.
- PPP1CA group activates GYS1/GYS2 by dephosphorylation.
- GYS1/GYS2 activates Starch.
- PRKCB inhibits INSR by phosphorylation.
- MTOR activates RPS6KB1/RPS6KB2 by phosphorylation.
- RPS6KB1/RPS6KB2 inhibits IRS1 by phosphorylation.
- GSK3B inhibits GYS1/GYS2 by phosphorylation.
- TRIB3 inhibits AKT2/AKT3/AKT1.
- PRKAA2 group (PRKAA2, PRKAA1, PRKAB2, PRKAB1, PRKAG3, PRKAG2, PRKAG1) inhibits ACACB by phosphorylation.
- Malonyl-CoA inhibits CPT1B.
- N-Acylsphingosine activates PRKCQ/PRKCB/PRKCD and PTPA.
- PRKCQ/PRKCB/PRKCD inhibits IRS1 by phosphorylation.
- PTPA inhibits AKT2/AKT3/AKT1 by dephosphorylation.
- INS indirectly activates NR1H3/NR1H2 and SREBF1.
- INSR activates IRS2 by phosphorylation.
- IRS1 activates PIK3CA group.
- IRS2 activates PIK3CA group.
- NR1H3/NR1H2 indirectly activates SREBF1.
- SREBF1 induces expression of ACACB.
- PPP1CA group indirectly inhibits PYGM/PYGB/PYGL by dephosphorylation.
- PYGM/PYGB/PYGL indirectly activates D-Glucose.
- D-Fructose acts indirectly on PPARGC1B.
- D-Fructose indirectly activates MLXIPL/MLXIP/MLX.
- PPARGC1B activates SREBF1 and MLXIPL/MLXIP/MLX.
- MLXIPL/MLXIP/MLX induces expression of ACACB.
- D-Glucose acts indirectly on PTPA.
- PTPA activates MLXIPL/MLXIP/MLX by dephosphorylation.
- PPARGC1A activates PPARA.
- PPARA activates TRIB3.
- FOXO1 induces expression of PCK2/PCK1 and G6PC1/G6PC2/G6PC3.
- G6PC1/G6PC2/G6PC3 indirectly activates D-Glucose.
- PCK2/PCK1 indirectly activates D-Glucose.
- Malonyl-CoA inhibits 100350311 [CPT1A]/100350716 [CPT1A]/103346593 [CPT1A].
- Diacylglycerol activates PRKCE and IKBKB.
- PRKCE activates MAPK10/MAPK9/MAPK8.
- PRKCE inhibits INSR by phosphorylation.
- MAPK10/MAPK9/MAPK8 inhibits IRS2 by phosphorylation.
- INSR activates OGT by phosphorylation.
- IRS1 activates PIK3CA group by phosphorylation.
- PIK3CA group activates Phosphatidylinositol-3,4,5-trisphosphate.
- Phosphatidylinositol-3,4,5-trisphosphate activates PDPK1.
- PDPK1 activates AKT2/AKT3/AKT1 by phosphorylation.
- AKT2/AKT3/AKT1 activates NOS3/127493711 [NOS3] by phosphorylation.
- AKT2/AKT3/AKT1 inhibits GSK3B and FOXO1 by phosphorylation.
- NOS3/127493711 [NOS3] activates Nitric oxide.
- GYS1/GYS2 glycosylates OGT.
- GYS1/GYS2 activates (Gal)3 (GlcNAc)4 (Man)3.
- OGT inhibits IRS1, PIK3CA group, PDPK1 and AKT2/AKT3/AKT1 by glycosylation.
- OGT glycosylates NOS3/127493711 [NOS3], GSK3B, NR1H3/NR1H2 and MLXIPL/MLXIP/MLX.
- PTEN inhibits Phosphatidylinositol-3,4,5-trisphosphate by dephosphorylation.
- OGA indirectly inhibits OGT.
- IL6 indirectly activates STAT3.
- STAT3 induces expression of SOCS3.
- SOCS3 indirectly inhibits IRS1.
- Nitric oxide inhibits IRS1.
- TNF activates TNFRSF1A.
- TNFRSF1A indirectly activates MAPK10/MAPK9/MAPK8 and IKBKB.
- IKBKB phosphorylates NFKBIA.
- IKBKB inhibits IRS1 by phosphorylation.
- NFKBIA dissociates from NFKB1/RELA.
- NFKB1/RELA indirectly activates NOS3/127493711 [NOS3].
- NFKB1/RELA induces expression of IL6 and TNF.
- NOS3/127493711 [NOS3] indirectly activates Nitric oxide.
- MAPK10/MAPK9/MAPK8 inhibits IRS1 by phosphorylation.
- SOCS3 acts indirectly on SREBF1.
- SOCS3 inhibits IRS1 and IRS2.
- SREBF1 indirectly inhibits IRS2.
- IKBKB inhibits IRS2 by phosphorylation.
- OGT glycosylates CRTC2 and FOXO1.
- CRTC2 activates CREB1 group (CREB1, CREB3L2, CREB3L1, CREB3, CREB3L4, CREB5).
- CREB1 group indirectly activates PPARGC1A.
- PPARGC1A activates OGT.

[Genes]
- PYGM (100008972): glycogen phosphorylase, muscle associated [K00688; EC 2.4.1.1]
- PYGB (100342407): glycogen phosphorylase [K00688; EC 2.4.1.1]
- PYGL (100347428): glycogen phosphorylase L [K00688; EC 2.4.1.1]
- GYS1 (100008660): glycogen synthase 1 [K00693; EC 2.4.1.11]
- GYS2 (100352840): glycogen synthase 2 [K00693; EC 2.4.1.11]
- GFPT1 (100339803): glutamine--fructose-6-phosphate transaminase 1 [K00820; EC 2.6.1.16]
- GFPT2 (100347096): glutamine-fructose-6-phosphate transaminase 2 [K00820; EC 2.6.1.16]
- PIK3CA (100337822): phosphatidylinositol-4,5-bisphosphate 3-kinase catalytic subunit alpha [K00922; EC 2.7.1.153]
- PIK3CB (100345181): phosphatidylinositol-4,5-bisphosphate 3-kinase catalytic subunit beta [K00922; EC 2.7.1.153]
- PIK3CD (100348663): phosphatidylinositol-4,5-bisphosphate 3-kinase catalytic subunit delta [K00922; EC 2.7.1.153]
- G6PC1 (100303766): glucose-6-phosphatase catalytic subunit [K01084; EC 3.1.3.9]
- G6PC2 (100345755): glucose-6-phosphatase catalytic subunit 2 [K01084; EC 3.1.3.9]
- G6PC3 (100358721): glucose-6-phosphatase catalytic subunit 3 [K01084; EC 3.1.3.9]
- PTEN (100358716): phosphatase and tensin homolog [K01110; EC 3.1.3.16, 3.1.3.48, 3.1.3.67]
- PCK2 (100144341): phosphoenolpyruvate carboxykinase 2, mitochondrial [K01596; EC 4.1.1.32]
- PCK1 (100355682): phosphoenolpyruvate carboxykinase 1 [K01596; EC 4.1.1.32]
- ACACB (100339362): acetyl-CoA carboxylase beta [K01946; EC 6.4.1.2, 6.3.4.14, 2.1.3.15]
- NFKB1 (100349426): nuclear factor kappa [K02580]
- PIK3R3 (100345250): phosphatidylinositol 3-kinase regulatory subunit gamma [K02649]
- PIK3R1 (100357841): phosphoinositide-3-kinase regulatory subunit 1 [K02649]
- GSK3B (100348842): glycogen synthase kinase 3 beta [K03083; EC 2.7.11.26]
- TNF (100009088): tumor necrosis factor [K03156]
- TNFRSF1A (100346106): TNF receptor superfamily member 1A [K03158]
- RPS6KA3 (100338014): ribosomal protein S6 kinase A3 [K04373; EC 2.7.11.1]
- 100341883: ribosomal protein S6 kinase alpha-6 [K04373; EC 2.7.11.1]
- RPS6KA2 (100344451): ribosomal protein S6 kinase alpha-2 [K04373; EC 2.7.11.1]
- RPS6KA6 (100349186): ribosomal protein S6 kinase A6 [K04373; EC 2.7.11.1]
- RPS6KA1 (100358702): ribosomal protein S6 kinase A1 [K04373; EC 2.7.11.1]
- MAPK10 (100337999): mitogen-activated protein kinase 10 [K04440; EC 2.7.11.24]
- MAPK9 (100342664): mitogen-activated protein kinase 9 [K04440; EC 2.7.11.24]
- MAPK8 (100346929): mitogen-activated protein kinase 8 [K04440; EC 2.7.11.24]
- AKT2 (100342852): AKT serine/threonine kinase 2 [K04456; EC 2.7.11.1]
- AKT3 (100353706): AKT serine/threonine kinase 3 [K04456; EC 2.7.11.1]
- AKT1 (127486116): RAC-alpha serine/threonine-protein kinase isoform X1 [K04456; EC 2.7.11.1]
- INS (100009181): insulin [K04526]
- INSR (100008911): insulin receptor [K04527; EC 2.7.10.1]
- RPS6KB1 (100009260): ribosomal protein S6 kinase B1 [K04688; EC 2.7.11.1]
- RPS6KB2 (127484730): ribosomal protein S6 kinase beta-2 isoform X1 [K04688; EC 2.7.11.1]
- STAT3 (100348778): signal transducer and activator of transcription 3 [K04692]
- SOCS3 (103346588): suppressor of cytokine signaling 3 [K04696]
- NFKBIA (100357341): NFKB inhibitor alpha [K04734]
- RELA (127485184): transcription factor p65 isoform X1 [K04735]
- IL6 (100008733): interleukin 6 [K05405]
- PTPRF (100354193): receptor-type tyrosine-protein phosphatase F isoform X1 [K05695; EC 3.1.3.48]
- PTPN1 (100354834): tyrosine-protein phosphatase non-receptor type 1 [K05696; EC 3.1.3.48]
- CREB1 (100351999): cAMP responsive element binding protein 1 [K05870]
- PRKCD (100008966): protein kinase C delta type isoform X1 [K06068; EC 2.7.11.13]
- CD36 (100008825): CD36 molecule [K06259]
- PPP1CA (100009298): protein phosphatase 1 catalytic subunit alpha [K06269; EC 3.1.3.16]
- PPP1CB (100009587): protein phosphatase 1 catalytic subunit beta [K06269; EC 3.1.3.16]
- PPP1CC (100353054): protein phosphatase 1 catalytic subunit gamma [K06269; EC 3.1.3.16]
- PDPK1 (100347954): 3-phosphoinositide dependent protein kinase 1 [K06276; EC 2.7.11.1]
- IRS2 (103349113): insulin receptor substrate 2 [K07187]
- PPP1R3A (100009140): protein phosphatase 1 regulatory subunit 3A [K07189]
- PPP1R3E (100339759): protein phosphatase 1 regulatory subunit 3A/B/C/D/E [K07189]
- PPP1R3C (100340598): protein phosphatase 1 regulatory subunit 3A/B/C/D/E [K07189]
- PPP1R3B (100351041): protein phosphatase 1 regulatory subunit 3A/B/C/D/E [K07189]
- SLC2A4 (100037710): solute carrier family 2 member 4 [K07191]
- SREBF1 (103346501): sterol regulatory element binding transcription factor 1 [K07197]
- PRKAA2 (100340670): protein kinase AMP-activated catalytic subunit alpha 2 [K07198; EC 2.7.11.31]
- PRKAA1 (100358166): protein kinase AMP-activated catalytic subunit alpha 1 [K07198; EC 2.7.11.31]
- PRKAB2 (100340412): protein kinase AMP-activated non-catalytic subunit beta 2 [K07199]
- PRKAB1 (100348780): protein kinase AMP-activated non-catalytic subunit beta 1 [K07199]
- PRKAG3 (100352581): protein kinase AMP-activated non-catalytic subunit gamma 3 [K07200]
- PRKAG2 (100353180): protein kinase AMP-activated non-catalytic subunit gamma 2 [K07200]
- PRKAG1 (100356542): protein kinase AMP-activated non-catalytic subunit gamma 1 [K07200]
- FOXO1 (100358471): forkhead box O1 [K07201]
- PPARGC1A (100349219): PPARG coactivator 1 alpha [K07202]
- MTOR (100356164): mechanistic target of rapamycin [K07203; EC 2.7.11.1]
- IKBKB (100356401): inhibitor of nuclear factor kappa [K07209; EC 2.7.11.10]
- PTPN11 (100339517): protein tyrosine phosphatase, non-receptor type 11 [K07293; EC 3.1.3.48]
- PPARA (100356422): peroxisome proliferator activated receptor alpha [K07294]
- SLC2A1 (100125988): solute carrier family 2 member 1 [K07299]
- SLC2A2 (100338918): MFS transporter, SP family, solute carrier family 2 (facilitated glucose transporter), member 2 [K07593]
- NR1H2 (100342868): oxysterols receptor LXR-beta [K08535]
- NR1H3 (100352900): oxysterols receptor LXR-alpha [K08536]
- SLC27A4 (100352217): solute carrier family 27 (fatty acid transporter), member 1/4 [K08745; EC 6.2.1.-]
- SLC27A2 (100352860): long-chain fatty acid transport protein 2 [K08746; EC 6.2.1.-, 6.2.1.3]
- SLC27A5 (100340287): solute carrier family 27 member 5 [K08748; EC 6.2.1.7]
- SLC27A6 (100349387): solute carrier family 27 (fatty acid transporter), member 6 [K08749]
- 100350311: carnitine O-palmitoyltransferase 1 [K08765; EC 2.3.1.21]
- 100350716: carnitine O-palmitoyltransferase 1 [K08765; EC 2.3.1.21]
- 103346593: carnitine O-palmitoyltransferase 1, liver isoform isoform X1 [K08765; EC 2.3.1.21]
- SLC27A3 (100340848): solute carrier family 27 (fatty acid transporter), member 3 [K08772; EC 6.2.1.-]
- CREB5 (100357483): cAMP responsive element binding protein 5 [K09047]
- CREB3L2 (100343130): cAMP responsive element binding protein 3 like 2 [K09048]
- CREB3L1 (100345475): cAMP responsive element binding protein 3 like 1 [K09048]
- CREB3 (100357876): cAMP responsive element binding protein 3 [K09048]
- CREB3L4 (100358175): cAMP responsive element binding protein 3 like 4 [K09048]
- MLXIPL (100341991): carbohydrate-responsive element-binding protein isoform X1 [K09113]
- MLXIP (100344781): MLX-interacting protein [K09113]
- MLX (100349784): max-like protein X isoform X1 [K09113]
- OGT (100354727): O-linked N-acetylglucosamine (GlcNAc) transferase [K09667; EC 2.4.1.255]
- AGT (100358371): angiotensinogen [K09821]
- NOS3 (100009498): nitric oxide synthase 3 [K13242; EC 1.14.13.39]
- 127493711: nitric oxide synthase, endothelial isoform X1 [K13242; EC 1.14.13.39]
- OGA (100351779): protein O-GlcNAcase isoform X2 [K15719; EC 3.2.1.169, 2.3.1.48]
- IRS1 (100339981): insulin receptor substrate 1 [K16172]
- CRTC2 (100358960): CREB regulated transcription coactivator 2 [K16333]
- PTPA (100009404): serine/threonine-protein phosphatase 2A activator [K17605]
- TBC1D4 (100348990): TBC1 domain family member 4 isoform X2 [K17902]
- PPARGC1B (100340477): peroxisome proliferator-activated receptor gamma coactivator 1-beta [K17962]
- PRKCE (100009103): protein kinase [K18050; EC 2.7.11.13]
- PRKCQ (103350889): protein kinase [K18052; EC 2.7.11.13]
- PRKCZ (100009538): protein kinase [K18952; EC 2.7.11.13]
- 103347148: protein kinase [K18952; EC 2.7.11.13]
- TRIB3 (100347046): tribbles homolog 3 [K19518]
- CPT1B (100353138): carnitine palmitoyltransferase 1B [K19523; EC 2.3.1.21]
- PRKCB (100037719): protein kinase [K19662; EC 2.7.11.13]
